Organism: Polioptila caerulea. Proteins placed by automatic annotation (unreviewed entries).

Sub-pathway: acetoacetate and fumarate from L-phenylalanine
Step 1 of 6: phenylalanine 4-monooxygenase (EC 1.14.16.1). Genes: Pah (POLCAE_R00958, A0A7K5EFH6)
  (6R)-L-erythro-5,6,7,8-tetrahydrobiopterin + L-phenylalanine + O2 = (4aS,6R)-4a-hydroxy-L-erythro-5,6,7,8-tetrahydrobiopterin + L-tyrosine [RHEA:20273]
Step 2 of 6: tyrosine transaminase (EC 2.6.1.5); aromatic-amino-acid transaminase (EC 2.6.1.57). Genes: Tat (POLCAE_R10823, A0A7K5ENL7)
  L-tyrosine + 2-oxoglutarate = 3-(4-hydroxyphenyl)pyruvate + L-glutamate [RHEA:15093]
Step 4 of 6: homogentisate 1,2-dioxygenase (EC 1.13.11.5). Genes: Hgd (POLCAE_R12197, A0A7K5EPB3)
  homogentisate + O2 = 4-maleylacetoacetate + H(+) [RHEA:15449]
Step 5 of 6: maleylacetoacetate isomerase (EC 5.2.1.2); glutathione transferase (EC 2.5.1.18). Genes: Gstz1 (POLCAE_R02089, A0A7K5ESU6)
  4-maleylacetoacetate = 4-fumarylacetoacetate [RHEA:14817]
  RX + glutathione = an S-substituted glutathione + a halide anion + H(+) [RHEA:16437]
Step 6 of 6: fumarylacetoacetase (EC 3.7.1.2). Genes: Fah (POLCAE_R09155, A0A7K5E326)
  4-fumarylacetoacetate + H2O = acetoacetate + fumarate + H(+) [RHEA:10244]

Pathway: L-phenylalanine degradation (amino-acid degradation) in Polioptila caerulea.
